Mycolic acid biosynthesis in Saccharomonospora marina XMU15

Class: Lipid metabolism. Proteins placed by automatic annotation (unreviewed entries).

Member: enoyl-[acyl-carrier-protein] reductase (NADH) (EC 1.3.1.9). Genes: SacmaDRAFT_2806 (H5X3N3)
  a 2,3-saturated acyl-[ACP] + NAD(+) = a (2E)-enoyl-[ACP] + NADH + H(+) [RHEA:10240]
